# Citrate cycle (TCA cycle) - Glutamicibacter sp. ZJUTW
KEGG pathway glu00020
Organism: Glutamicibacter sp. ZJUTW (Prokaryotes > Bacteria > Actinomycetota > Glutamicibacter)
Genes are placed on KEGG's reference pathway by orthology. The organism may not use every step.
Class: Metabolism > Carbohydrate metabolism

The citrate cycle (TCA cycle, Krebs cycle) is an important aerobic pathway for the final steps of the oxidation of carbohydrates and fatty acids. The cycle starts with acetyl-CoA, the activated form of acetate, derived from glycolysis and pyruvate oxidation for carbohydrates and from beta oxidation of fatty acids. The two-carbon acetyl group in acetyl-CoA is transferred to the four-carbon compound of oxaloacetate to form the six-carbon compound of citrate. In a series of reactions two carbons in citrate are oxidized to CO2 and the reaction pathway supplies NADH for use in the oxidative phosphorylation and other metabolic processes. The pathway also supplies important precursor metabolites including 2-oxoglutarate. At the end of the cycle the remaining four-carbon part is transformed back to oxaloacetate. According to the genome sequence data, many organisms seem to lack genes for the full cycle, but contain genes for specific segments.

## Citrate cycle (TCA cycle, Krebs cycle) (module M00009, complete in this genome)
(1) Acetyl-CoA + Oxaloacetate <=> Citrate. Citrate + CoA <=> Acetyl-CoA + H2O + Oxaloacetate (R00351, EC 2.3.3.1, 2.3.3.5). Catalysed by citrate synthase: F0M17_10910; 2-methylcitrate synthase: F0M17_05810.
(2) Citrate <=> Isocitrate. Citrate <=> cis-Aconitate + H2O (R01325, EC 4.2.1.3). Catalysed by aconitate hydratase: acnA (F0M17_00785), acnA (F0M17_10120). Then: Isocitrate <=> cis-Aconitate + H2O (R01900, EC 4.2.1.3). Catalysed by aconitate hydratase: acnA. Alternatively: Citrate <=> Isocitrate (R01324, EC 4.2.1.3). Catalysed by aconitate hydratase: acnA.
(3) Isocitrate => 2-Oxoglutarate. Isocitrate + NADP+ <=> Oxalosuccinate + NADPH + H+ (R01899, EC 1.1.1.42). Catalysed by isocitrate dehydrogenase: F0M17_00790, F0M17_03370. Then: Oxalosuccinate <=> 2-Oxoglutarate + CO2 (R00268, EC 1.1.1.42). Catalysed by isocitrate dehydrogenase: F0M17_00790, F0M17_03370. Alternatively: Isocitrate + NADP+ <=> 2-Oxoglutarate + CO2 + NADPH + H+ (R00267, EC 1.1.1.42). Catalysed by isocitrate dehydrogenase: F0M17_00790, F0M17_03370.
(4) 2-Oxoglutarate + Enzyme N6-(lipoyl)lysine => [Dihydrolipoyllysine-residue succinyltransferase] S-succinyldihydrolipoyllysine. 2-Oxoglutarate + Thiamin diphosphate <=> 3-Carboxy-1-hydroxypropyl-ThPP + CO2 (R00621, EC 1.2.4.2). Catalysed by multifunctional 2-oxoglutarate metabolism enzyme: F0M17_06135. Then: 3-Carboxy-1-hydroxypropyl-ThPP + Enzyme N6-(lipoyl)lysine <=> [Dihydrolipoyllysine-residue succinyltransferase] S-succinyldihydrolipoyllysine + Thiamin diphosphate (R03316, EC 1.2.4.2). Catalysed by multifunctional 2-oxoglutarate metabolism enzyme: F0M17_06135. Alternatively: 2-Oxoglutarate + Enzyme N6-(lipoyl)lysine <=> [Dihydrolipoyllysine-residue succinyltransferase] S-succinyldihydrolipoyllysine + CO2 (R01700, EC 1.2.4.2). Catalysed by multifunctional 2-oxoglutarate metabolism enzyme: F0M17_06135.
(5) [Dihydrolipoyllysine-residue succinyltransferase] S-succinyldihydrolipoyllysine <=> Succinyl-CoA + Enzyme N6-(dihydrolipoyl)lysine. Succinyl-CoA + Enzyme N6-(dihydrolipoyl)lysine <=> CoA + [Dihydrolipoyllysine-residue succinyltransferase] S-succinyldihydrolipoyllysine (R02570, EC 2.3.1.61). Catalysed by multifunctional 2-oxoglutarate metabolism enzyme: F0M17_06135.
(6) Enzyme N6-(dihydrolipoyl)lysine <=> Enzyme N6-(lipoyl)lysine. Enzyme N6-(dihydrolipoyl)lysine + NAD+ <=> Enzyme N6-(lipoyl)lysine + NADH + H+ (R07618, EC 1.8.1.4). Catalysed by dihydrolipoyl dehydrogenase: lpdA (F0M17_10260).
(7) Succinyl-CoA <=> Succinate. ATP + Succinate + CoA <=> ADP + Orthophosphate + Succinyl-CoA (R00405, EC 6.2.1.5). Catalysed by succinyl-CoA synthetase alpha subunit: sucD (F0M17_02990); succinyl-CoA synthetase beta subunit: sucC (F0M17_02985). Alternatively: Succinyl-CoA + Acetate <=> Acetyl-CoA + Succinate (R10343, EC 2.8.3.18). Catalysed by succinyl-CoA:acetate CoA-transferase: F0M17_16565.
(8) Succinate <=> Fumarate. Quinone + Succinate <=> Hydroquinone + Fumarate (R02164, EC 1.3.5.1). Catalysed by succinate dehydrogenase flavoprotein subunit: F0M17_03715, F0M17_09030; succinate dehydrogenase iron-sulfur subunit: F0M17_03710; succinate dehydrogenase cytochrome b subunit: sdhC (F0M17_03725); succinate dehydrogenase membrane anchor subunit: F0M17_03720.
(9) Fumarate <=> (S)-Malate. (S)-Malate <=> Fumarate + H2O (R01082, EC 4.2.1.2). Catalysed by fumarate hydratase, class I: F0M17_12560; fumarate hydratase, class II: F0M17_03915.
(10) (S)-Malate => Oxaloacetate. (S)-Malate + Quinone <=> Oxaloacetate + Hydroquinone (R00361, EC 1.1.5.4). Catalysed by malate dehydrogenase (quinone): F0M17_06980.

## Pyruvate oxidation, pyruvate => acetyl-CoA (module M00307, complete in this genome)
(1) Pyruvate + Thiamin diphosphate => 2-(alpha-Hydroxyethyl)thiamine diphosphate. Pyruvate + Thiamin diphosphate <=> 2-(alpha-Hydroxyethyl)thiamine diphosphate + CO2 (R00014, EC 1.2.4.1). Catalysed by pyruvate dehydrogenase E1 component: aceE (F0M17_07720).
(2) 2-(alpha-Hydroxyethyl)thiamine diphosphate + Enzyme N6-(lipoyl)lysine <=> [Dihydrolipoyllysine-residue acetyltransferase] S-acetyldihydrolipoyllysine + Thiamin diphosphate (R03270, EC 1.2.4.1). Catalysed by pyruvate dehydrogenase E1 component: aceE.
(3) [Dihydrolipoyllysine-residue acetyltransferase] S-acetyldihydrolipoyllysine <=> Acetyl-CoA + Enzyme N6-(dihydrolipoyl)lysine. Acetyl-CoA + Enzyme N6-(dihydrolipoyl)lysine <=> CoA + [Dihydrolipoyllysine-residue acetyltransferase] S-acetyldihydrolipoyllysine (R02569, EC 2.3.1.12). Catalysed by pyruvate dehydrogenase E2 component (dihydrolipoyllysine-residue acetyltransferase): sucB (F0M17_10265).
- Alternative to steps 1-3: Pyruvate => Acetyl-CoA. Pyruvate + CoA + NAD+ <=> Acetyl-CoA + CO2 + NADH + H+ (R00209, EC 1.2.1.104). Catalysed by pyruvate dehydrogenase E1 component: aceE; dihydrolipoyl dehydrogenase: lpdA; pyruvate dehydrogenase E2 component (dihydrolipoyllysine-residue acetyltransferase): sucB.
(4) Enzyme N6-(dihydrolipoyl)lysine <=> Enzyme N6-(lipoyl)lysine. Reaction R07618 (lpdA), as in step 6 of module M00009.

## Further reactions
- Oxaloacetate => Phosphoenolpyruvate. GTP + Oxaloacetate <=> GDP + Phosphoenolpyruvate + CO2 (R00431, EC 4.1.1.32). Catalysed by phosphoenolpyruvate carboxykinase (GTP): F0M17_02585.
- Oxaloacetate => Phosphoenolpyruvate. ITP + Oxaloacetate <=> IDP + Phosphoenolpyruvate + CO2 (R00726, EC 4.1.1.32). Catalysed by phosphoenolpyruvate carboxykinase (GTP): F0M17_02585.
- Pyruvate => Oxaloacetate. ATP + Pyruvate + HCO3- <=> ADP + Orthophosphate + Oxaloacetate (R00344, EC 6.4.1.1). Catalysed by pyruvate carboxylase: F0M17_05945.

## Compounds on the reference map, across all species
Pyruvate; Acetyl-CoA; 2-Oxoglutarate; Oxaloacetate; Succinate; Thiamin diphosphate; Phosphoenolpyruvate; Succinyl-CoA; Fumarate; (S)-Malate; Citrate; Isocitrate; cis-Aconitate; 2-(alpha-Hydroxyethyl)thiamine diphosphate; Oxalosuccinate; 3-Carboxy-1-hydroxypropyl-ThPP; Enzyme N6-(lipoyl)lysine; Enzyme N6-(dihydrolipoyl)lysine; [Dihydrolipoyllysine-residue succinyltransferase] S-succinyldihydrolipoyllysine; [Dihydrolipoyllysine-residue acetyltransferase] S-acetyldihydrolipoyllysine

## Modules complete in this genome
- Citrate cycle, first carbon oxidation, oxaloacetate => 2-oxoglutarate (M00010)
- Citrate cycle, second carbon oxidation, 2-oxoglutarate => oxaloacetate (M00011)
- Gluconeogenesis, oxaloacetate => fructose-6P (M00003)
- Citrate cycle (TCA cycle, Krebs cycle) (M00009)
- Pyruvate oxidation, pyruvate => acetyl-CoA (M00307)
- Methylcitrate cycle (M00982)

## Related pathways
- Glycolysis / Gluconeogenesis; Ascorbate and aldarate metabolism; Fatty acid biosynthesis; Fatty acid degradation; Oxidative phosphorylation; Arginine biosynthesis; Alanine, aspartate and glutamate metabolism; Valine, leucine and isoleucine degradation; Tyrosine metabolism; D-Amino acid metabolism; Glyoxylate and dicarboxylate metabolism
